# Glyoxylate and dicarboxylate metabolism - Methylotenera versatilis
KEGG pathway meh00630
Organism: Methylotenera versatilis (Prokaryotes > Bacteria > Betaproteobacteria > Methylotenera)
Projected from a reference pathway through KEGG orthologs, so not all of it need apply to this organism.
Class: Metabolism > Carbohydrate metabolism

Reactions:
* 2-Methylfumaryl-CoA => L-erythro-3-Methylmalyl-CoA. L-erythro-3-Methylmalyl-CoA <=> 2-Methylfumaryl-CoA + H2O (R05076, EC 4.2.1.148). Catalysed by 2-methylfumaryl-CoA hydratase: M301_0690.
* 2-Phosphoglycolate => Glycolate. 2-Phosphoglycolate + H2O <=> Glycolate + Orthophosphate (R01334, EC 3.1.3.18). Catalysed by phosphoglycolate phosphatase: M301_1507, M301_2581.
* Glycolate + Oxygen <=> Glyoxylate + Hydrogen peroxide (R00475, EC 1.1.3.15). Catalysed by glycolate dehydrogenase iron-sulfur subunit: M301_0427.
* Hydrogen peroxide => Oxygen. 2 Hydrogen peroxide <=> Oxygen + 2 H2O (R00009, EC 1.11.1.6). Catalysed by catalase: M301_0051, M301_0877.
* Glycine => L-Serine. 5,10-Methylenetetrahydrofolate + Glycine + H2O <=> Tetrahydrofolate + L-Serine (R00945, EC 2.1.2.1). Catalysed by glycine hydroxymethyltransferase: M301_1076, M301_1295.
* Glycine => Ammonia. Glycine + Tetrahydrofolate + NAD+ <=> 5,10-Methylenetetrahydrofolate + Ammonia + CO2 + NADH + H+ (R01221, EC 1.4.1.27). Catalysed by dihydrolipoyl dehydrogenase: M301_0676; glycine cleavage system H protein: M301_0279.
* Acetyl-CoA + Oxaloacetate <=> Citrate. Citrate + CoA <=> Acetyl-CoA + H2O + Oxaloacetate (R00351, EC 2.3.3.1, 2.3.3.5). Catalysed by citrate synthase: M301_0102; 2-methylcitrate synthase: M301_0687.
* Citrate <=> cis-Aconitate. Citrate <=> cis-Aconitate + H2O (R01325, EC 4.2.1.3). Catalysed by aconitate hydratase 2 / 2-methylisocitrate dehydratase: M301_0703.
* cis-Aconitate <=> Isocitrate. Isocitrate <=> cis-Aconitate + H2O (R01900, EC 4.2.1.3). Catalysed by aconitate hydratase 2 / 2-methylisocitrate dehydratase: M301_0703.
* Formate <=> CO2. Formate + NAD+ <=> H+ + CO2 + NADH (R00519, EC 1.17.1.9). Catalysed by formate dehydrogenase: M301_1345; formate dehydrogenase major subunit: M301_2447; formate dehydrogenase iron-sulfur subunit: M301_2448; formate dehydrogenase subunit delta: M301_2445; formate dehydrogenase subunit gamma: M301_2449.
* Glycolate => Glyoxylate. Glycolate + Acceptor <=> Glyoxylate + Reduced acceptor (R00476, EC 1.1.99.14). Catalysed by glycolate dehydrogenase iron-sulfur subunit: M301_0427.
* L-Glutamate => L-Glutamine. ATP + L-Glutamate + Ammonia <=> ADP + Orthophosphate + L-Glutamine (R00253, EC 6.3.1.2). Catalysed by glutamine synthetase: M301_1028, M301_1063, M301_1417, M301_2001, M301_2221.
* Acetate => Acetyl-CoA. ATP + Acetate + CoA <=> AMP + Diphosphate + Acetyl-CoA (R00235, EC 6.2.1.1). Catalysed by acetyl-CoA synthetase: M301_0700, M301_1658.
* 4-Hydroxy-2-oxoglutarate <=> Pyruvate + Glyoxylate (R00470, EC 4.1.3.42). Catalysed by 2-dehydro-3-deoxyphosphogluconate aldolase / (4S)-4-hydroxy-2-oxoglutarate aldolase: M301_2018.
* N-Formylderivatives => Formate. Formamide + H2O <=> Formate + Ammonia (R00524, EC 3.5.1.49). Catalysed by formamidase: M301_1356.
* N-Formylderivatives => Formate. N-Formyl-L-glutamate + H2O <=> Formate + L-Glutamate (R00525, EC 3.5.1.68). Catalysed by N-formylglutamate deformylase: M301_1422.
* N-Formylderivatives => Formate. 10-Formyltetrahydrofolate + H2O <=> Formate + Tetrahydrofolate (R00944, EC 3.5.1.10). Catalysed by formyltetrahydrofolate deformylase: M301_2624.
